Protein biosynthesis > organelle machinery > plastidial ribosome > large ribosomal subunit proteome > component psRPL12
Petunia axillaris, MapMan bin assignment (PLAZA 5.0)

Identifier: 17.7.2.1.10
Parent bin: Protein biosynthesis > organelle machinery > plastidial ribosome > large ribosomal subunit proteome

Genes assigned to this bin (2):
- Peaxi162Scf00700g00054
- Peaxi162Scf00129g10129
